# Galactose metabolism - Oenococcus sp. UCMA 16435
KEGG pathway oen00052
Organism: Oenococcus sp. UCMA 16435 (Prokaryotes > Bacteria > Bacilli > Oenococcus)
Projected from a reference pathway through KEGG orthologs, so not all of it need apply to this organism.
Class: Metabolism > Carbohydrate metabolism

## Galactose degradation, Leloir pathway, galactose => alpha-D-glucose-1P (module M00632, complete in this genome)
1) D-Galactose <=> alpha-D-Galactose (R10619, EC 5.1.3.3). Catalysed by aldose 1-epimerase: DSM07_07025.
2) alpha-D-Galactose => alpha-D-Galactose 1-phosphate. ATP + alpha-D-Galactose <=> ADP + alpha-D-Galactose 1-phosphate (R01092, EC 2.7.1.6). Catalysed by galactokinase: DSM07_07040.
3) alpha-D-Galactose 1-phosphate + UDP-glucose <=> UDP-alpha-D-galactose + D-Glucose 1-phosphate. UDP-glucose + alpha-D-Galactose 1-phosphate <=> D-Glucose 1-phosphate + UDP-alpha-D-galactose (R00955, EC 2.7.7.12). Catalysed by UDPglucose--hexose-1-phosphate uridylyltransferase: DSM07_07035.
4) UDP-alpha-D-galactose <=> UDP-glucose. UDP-glucose <=> UDP-alpha-D-galactose (R00291, EC 5.1.3.2). Catalysed by UDP-glucose 4-epimerase: galE (DSM07_02810).

## Further reactions
- UDP-alpha-D-galactose <=> UDP-alpha-D-galactofuranose (R00505, EC 5.4.99.9). Catalysed by UDP-galactopyranose mutase: glf (DSM07_04695).
- Lactose => alpha-D-Glucose + D-Galactose. Lactose + H2O <=> alpha-D-Glucose + D-Galactose (R01678, EC 3.2.1.23). Catalysed by beta-galactosidase: DSM07_00510.
- alpha-D-Glucose <=> alpha-D-Glucose 6-phosphate. ATP + alpha-D-Glucose <=> ADP + alpha-D-Glucose 6-phosphate (R01786, EC 2.7.1.2). Catalysed by glucokinase: DSM07_01385.
- Galactan => D-Galactose. Galactan + H2O <=> D-Galactose + Galactan (R01105, EC 3.2.1.23). Catalysed by beta-galactosidase: DSM07_00510; beta-galactosidase: DSM07_05325.
- alpha-D-Galactosyl-(1->3)-1D-myo-inositol <=> D-Galactose + myo-Inositol. alpha-D-Galactosyl-(1->3)-1D-myo-inositol + H2O <=> myo-Inositol + D-Galactose (R01194, EC 3.2.1.22). Catalysed by alpha-galactosidase: DSM07_04975.
- Raffinose => Sucrose. Raffinose + H2O <=> D-Galactose + Sucrose (R01103, EC 3.2.1.22). Catalysed by alpha-galactosidase: DSM07_04975.
- Sucrose => D-Glucose + D-Fructose. Sucrose + H2O <=> D-Fructose + D-Glucose (R00801, EC 3.2.1.10, 3.2.1.20). Catalysed by oligo-1,6-glucosidase: DSM07_05790, DSM07_07265; alpha-glucosidase: DSM07_07255.
- Melibiose => D-Galactose + D-Glucose. Melibiose + H2O <=> D-Galactose + D-Glucose (R01101, EC 3.2.1.22). Catalysed by alpha-galactosidase: DSM07_04975.
- Stachyose => D-Galactose + Raffinose. Stachyose + H2O <=> Raffinose + D-Galactose (R03634, EC 3.2.1.22). Catalysed by alpha-galactosidase: DSM07_04975.
- D-Gal alpha 1->6D-Gal alpha 1->6D-Glucose => Melibiose + D-Galactose. D-Gal alpha 1->6D-Gal alpha 1->6D-Glucose + H2O <=> D-Galactose + Melibiose (R05549, EC 3.2.1.22). Catalysed by alpha-galactosidase: DSM07_04975.
- D-Glucose 1-phosphate <=> UDP-glucose. UTP + D-Glucose 1-phosphate <=> Diphosphate + UDP-glucose (R00289, EC 2.7.7.9). Catalysed by UTP--glucose-1-phosphate uridylyltransferase: galU (DSM07_08525).
- D-Glucose 1-phosphate <=> alpha-D-Glucose 6-phosphate (R00959, EC 5.4.2.2). Catalysed by phosphoglucomutase: DSM07_07200.
- 3-beta-D-Galactosyl-sn-glycerol <=> Glycerol + D-Galactose. 3-beta-D-Galactosyl-sn-glycerol + H2O <=> D-Galactose + Glycerol (R01104, EC 3.2.1.22). Catalysed by alpha-galactosidase: DSM07_04975.
- Epimelibiose <=> D-Mannose + D-Galactose. Epimelibiose + H2O <=> D-Mannose + D-Galactose (R01329, EC 3.2.1.22). Catalysed by alpha-galactosidase: DSM07_04975.
- Melibiitol <=> D-Sorbitol + D-Galactose. Melibiitol + H2O <=> D-Sorbitol + D-Galactose (R02926, EC 3.2.1.22). Catalysed by alpha-galactosidase: DSM07_04975.

## Modules complete in this genome
- Galactose degradation, Leloir pathway, galactose => alpha-D-glucose-1P (M00632)
- UDP-Gal biosynthesis, Gal => UDP-Gal (M00554)
- UDP-Galf biosynthesis, UDP-Glc => UDP-Galf (M01004)
